Organism: Sphaerochaeta halotolerans. Proteins placed by automatic annotation (unreviewed entries).

Sub-pathway: (S)-tetrahydrodipicolinate from L-aspartate
Step 1 of 4: aspartate kinase (EC 2.7.2.4). Genes: DYP60_07930 (A0A372MG90)
  L-aspartate + ATP = 4-phospho-L-aspartate + ADP [RHEA:23776]
Step 1 of 4: aspartate kinase (EC 2.7.2.4); homoserine dehydrogenase (EC 1.1.1.3). Genes: DYP60_06110 (A0A372MHD1)
  L-aspartate + ATP = 4-phospho-L-aspartate + ADP [RHEA:23776]
  L-homoserine + NAD(+) = L-aspartate 4-semialdehyde + NADH + H(+) [RHEA:15757]
  L-homoserine + NADP(+) = L-aspartate 4-semialdehyde + NADPH + H(+) [RHEA:15761]
Step 3 of 4: 4-hydroxy-tetrahydrodipicolinate synthase (EC 4.3.3.7). Genes: dapA (DYP60_13000, A0A372MDC1), dapA (DYP60_06620, A0A372MIA0)
  L-aspartate 4-semialdehyde + pyruvate = (2S,4S)-4-hydroxy-2,3,4,5-tetrahydrodipicolinate + H2O + H(+) [RHEA:34171]
Step 4 of 4: 4-hydroxy-tetrahydrodipicolinate reductase (EC 1.17.1.8). Genes: dapB (DYP60_06625, A0A372MGH8)
  (S)-2,3,4,5-tetrahydrodipicolinate + NAD(+) + H2O = (2S,4S)-4-hydroxy-2,3,4,5-tetrahydrodipicolinate + NADH + H(+) [RHEA:35323]
  (S)-2,3,4,5-tetrahydrodipicolinate + NADP(+) + H2O = (2S,4S)-4-hydroxy-2,3,4,5-tetrahydrodipicolinate + NADPH + H(+) [RHEA:35331]

Sub-pathway: L-lysine from DL-2,6-diaminopimelate
Step 1 of 1: diaminopimelate decarboxylase (EC 4.1.1.20). Genes: lysA (DYP60_06610, A0A372MHM5)
  meso-2,6-diaminopimelate + H(+) = L-lysine + CO2 [RHEA:15101]

Sub-pathway: LL-2,6-diaminopimelate from (S)-tetrahydrodipicolinate (aminotransferase route)
Step 1 of 1: LL-diaminopimelate aminotransferase (EC 2.6.1.83). Genes: dapL (DYP60_06615, A0A372MGH6)
  (2S,6S)-2,6-diaminopimelate + 2-oxoglutarate = (S)-2,3,4,5-tetrahydrodipicolinate + L-glutamate + H2O + H(+) [RHEA:23988]

Pathway: L-lysine biosynthesis via DAP pathway (amino-acid biosynthesis) in Sphaerochaeta halotolerans.
